Phytohormone action > signalling peptides > CRP (cysteine-rich-peptide) category > STIG1-peptide activity
Utricularia gibba, MapMan bin assignment (PLAZA 5.0)

Identifier: 11.10.2.2
Parent bin: Phytohormone action > signalling peptides > CRP (cysteine-rich-peptide) category
Child terms with annotated genes: Phytohormone action > signalling peptides > CRP (cysteine-rich-peptide) category > STIG1-peptide activity > STIG1/GRI-precursor polypeptide (8)

Phytohormone action > signalling peptides > CRP (cysteine-rich-peptide) category > STIG1-peptide activity > STIG1/GRI-precursor polypeptide (8):
unitig_21.g20139 unitig_37.g12571 unitig_37.g12690 unitig_37.g12691 unitig_37.g12693 unitig_46.g18431 unitig_46.g18433 unitig_62.g23409
